DNA damage response > nucleotide excision repair (NER) > multi-functional TFIIh complex > core module > subunit SSL2/XPB
Malus domestica, MapMan bin assignment (PLAZA 5.0)

Identifier: 14.6.3.2.3
Parent bin: DNA damage response > nucleotide excision repair (NER) > multi-functional TFIIh complex > core module

Genes assigned to this bin (1):
- MD06G1087900
